External stimuli response > light > red/far red light > substrate adaptor module of CUL4-DDB1 ubiquitin ligase complex > component COP1
Brassica oleracea, MapMan bin assignment (PLAZA 5.0)

Identifier: 26.1.1.3.1
Parent bin: External stimuli response > light > red/far red light > substrate adaptor module of CUL4-DDB1 ubiquitin ligase complex

Genes assigned to this bin (1):
- BolC4t23211H
